MapMan bin: Protein modification > acetylation > N-terminal acetylase (NatE)
Species: Tripterygium wilfordii
Database: MapMan bin assignment (PLAZA 5.0)
Identifier: 18.2.5
Parent bin: Protein modification > acetylation

Genes assigned to this bin (2):
- TWI34G0493
- TWI63G1039
